neoxanthin biosynthesis

Organism: Dianthus caryophyllus
Source: CarnationCyc enzyme list, placed on PMN pathways by enzyme name (computationally predicted pathway/genome database)

Identifier: PWY-6809
Pathway class: C40 Carotenoid Biosynthesis
Linked pathways: violaxanthin -> violaxanthin, antheraxanthin and zeaxanthin interconversion
Expected taxonomic range: Viridiplantae
References: PMID 11029576, 11094161

Summary (from the reference record of this pathway):
Neoxanthin is an allenic xanthophyll recognized as the last product of carotenoid synthesis in green plants [PMID 11029576]. Neoxanthin is believed to play two key roles: i) it is a part of the light-harvesting complex (LHC) ii) it is a precursor to the plant growth hormone abscisic acid (ABA) [PMID 11094161]. Loss of neoxanthin in parasitic plants like Cuscuta, and its impact on LHC, is under investigations [PMID 14610095]. Neoxanthin synthase catalyzes the conversion of the di-epoxidated precursor violaxanthin into trans-neoxanthin. The enzyme has been isolated from Solanum tuberosum (potato) and Solanum lycopersicum (tomato)" [PMID 11029576].

Reactions in order:
1. violaxanthin => trans-neoxanthin (EC 5.3.99.9; RXN1F-155)
   enzyme: neoxanthin synthase, encoded by DCA51554, DCA51827
2. trans-neoxanthin => 9'-cis-neoxanthin (EC 5.2.1; RXN-8074)
   no enzyme is linked to this step in the database

Genes (2): DCA51554, DCA51827
